Pyridoxal phosphate biosynthesis in Zhongshania aliphaticivorans SM-2

Genome GCF_001586255.1 (Gammaproteobacteria); 4 of 8 orthologous groups present.

- dxs, Deoxyxylulose-5-phosphate synthase (COG1154; EC 2.2.1.7): AZF00_RS16700 (WP_008252360.1, 641 aa)
  D-glyceraldehyde 3-phosphate + pyruvate + H(+) = 1-deoxy-D-xylulose 5-phosphate + CO2
- pdxA, 4-hydroxy-L-threonine phosphate dehydrogenase PdxA (COG1995; EC 1.1.1.262): AZF00_RS13695 (WP_062384034.1, 330 aa)
  4-(phosphooxy)-L-threonine + NAD(+) = 3-amino-2-oxopropyl phosphate + CO2 + NADH
- pdxJ, Pyridoxine 5'-phosphate synthase PdxJ (COG0854; EC 2.6.99.2): AZF00_RS10045 (WP_008249811.1, 252 aa)
  3-amino-2-oxopropyl phosphate + 1-deoxy-D-xylulose 5-phosphate = pyridoxine 5'-phosphate + phosphate + 2 H2O + H(+)
- pdxH, Pyridoxine/pyridoxamine 5'-phosphate oxidase (COG0259; EC 1.4.3.5): AZF00_RS00725 (WP_062382387.1, 198 aa)
  (1) pyridoxamine 5'-phosphate + O2 + H2O = pyridoxal 5'-phosphate + H2O2 + NH4(+). (2) pyridoxine 5'-phosphate + O2 = pyridoxal 5'-phosphate + H2O2
Not found in this genome: PdxB (COG1052), pdxK (COG2240), SNZ1 (COG0214), SNZ2 (COG0311)
